Organism: Agrococcus jenensis. Proteins placed by automatic annotation (unreviewed entries).

Sub-pathway: D-glyceraldehyde 3-phosphate and beta-D-fructose 6-phosphate from D-ribose 5-phosphate and D-xylulose 5-phosphate (non-oxidative stage)
Step 2 of 3: transaldolase (EC 2.2.1.2). Genes: tal (EDD26_2401, A0A3N2AVF2)
  D-sedoheptulose 7-phosphate + D-glyceraldehyde 3-phosphate = D-erythrose 4-phosphate + beta-D-fructose 6-phosphate [RHEA:17053]

Sub-pathway: D-ribulose 5-phosphate from D-glucose 6-phosphate (oxidative stage)
Step 1 of 3: glucose-6-phosphate dehydrogenase (NADP(+)) (EC 1.1.1.49); glucose-6-phosphate dehydrogenase [NAD(P)(+)] (EC 1.1.1.363). Genes: zwf (EDD26_2403, A0A3N2AVK5)
  D-glucose 6-phosphate + NADP(+) = 6-phospho-D-glucono-1,5-lactone + NADPH + H(+) [RHEA:15841]
Step 2 of 3: 6-phosphogluconolactonase (EC 3.1.1.31). Genes: pgl (EDD26_2405, A0A3N2AVG7)
  6-phospho-D-glucono-1,5-lactone + H2O = 6-phospho-D-gluconate + H(+) [RHEA:12556]
Step 3 of 3: phosphogluconate dehydrogenase (NADP(+)-dependent, decarboxylating) (EC 1.1.1.44). Genes: EDD26_0222 (A0A3N2AP93)
  6-phospho-D-gluconate + NADP(+) = D-ribulose 5-phosphate + CO2 + NADPH [RHEA:10116]

Pathway: pentose phosphate pathway (carbohydrate degradation) in Agrococcus jenensis.
